EMBL GEMs Paeniglutamicibacter antarcticus W2: Polyprenyl Metabolism
Organism: Paeniglutamicibacter antarcticus W2
5 reactions and 3 genes.
The model file names no subsystems; reactions are grouped by the subsystem or pathway that their identifiers have in BiGG, VMH, KEGG or MetaCyc, so a group may be only a fragment of its pathway.

- Farnesyl diphosphate + 7 Isopentenyl diphosphate => 7 Diphosphate + (E,E,E,E,E,E,E,Z,Z) Decaprenyl diphosphate in the cytosol. DCPDPS, no gene assigned.
- Isopentenyl diphosphate + (E,E,E,E,E,E,E,Z,Z) Decaprenyl diphosphate => Diphosphate + Undecaprenyl diphosphate in the cytosol. UDPDPS2, encoded by WP_068734628.1.
- Farnesyl diphosphate + 7 Isopentenyl diphosphate => 7 Diphosphate + All trans Decaprenyl diphosphate in the cytosol. Decaprenyl synthase (EC 2.5.1.91), no gene assigned.
- Isopentenyl diphosphate + All trans Decaprenyl diphosphate => Diphosphate + Undecaprenyl diphosphate in the cytosol. Undecaprenyl-diphosphate synthase, encoded by WP_068734628.1.
- 2-C-methyl-D-erythritol 2,4-cyclodiphosphate + H+ => 1-hydroxy-2-methyl-2-(E)-butenyl 4-diphosphate + H2O in the cytosol. 2C-methyl-D-erythritol 2,4 cyclodiphosphate dehydratase, encoded by WP_068738349.1 or WP_084382027.1.